# Protein translocation > chloroplast > thylakoid membrane SRP insertion system > membrane insertase (ALB3/ALB4)

Organism: Cucumis sativus L.
Source: MapMan bin assignment (PLAZA 5.0)

Genes assigned to this bin (2):
- CsaV3_1G034030
- CsaV3_2G025100

Identifier: 23.1.7.5
Parent bin: Protein translocation > chloroplast > thylakoid membrane SRP insertion system
